XMP biosynthesis via de novo pathway in Hydra vulgaris

Class: Purine metabolism. Proteins placed by automatic annotation (unreviewed entries).

Sub-pathway: XMP from IMP
Step 1 of 1: IMP dehydrogenase (EC 1.1.1.205). Genes: IMPDH1 (T2MG64)
  IMP + NAD(+) + H2O = XMP + NADH + H(+) [RHEA:11708]
